CRISPR-Cas system in Aquincola tertiaricarbonis RN12

Genome GCF_023573145.1 (Betaproteobacteria); 7 of 46 orthologous groups present.

- Cas3, CRISPR-Cas type I system-associated endonuclease/helicase Cas3 (COG1203): MW290_RS08740 (WP_310740065.1, 817 aa)
- Cas2, CRISPR/Cas system-associated endoribonuclease Cas2 (COG1343): MW290_RS08710 (WP_250194280.1, 96 aa)
- Cas4, CRISPR/Cas system-associated exonuclease Cas4, RecB family (COG1468): MW290_RS08720 (WP_250194282.1, 220 aa)
- Cas1, CRISPR-Cas system-associated integrase Cas1 (COG1518): MW290_RS08715 (WP_250194281.1, 343 aa)
- Csa3, CRISPR-associated protein Csa3, CARF domain (COG3415): MW290_RS03070 (WP_250194186.1, 348 aa)
- Cas7, CRISPR-Cas system type I effector complex subunit Cas7,  RAMP superfamily (COG3649): MW290_RS08725 (WP_250194283.1, 303 aa)
- Cas8c, CRISPR-Cas system type I-C effector complex large subunit Cas8c (COG5941): MW290_RS08730 (WP_250194284.1, 587 aa)
Not found in this genome: Csm5 (COG1332), Cmr4 (COG1336), Csm3 (COG1337), Cas10 (COG1353), Cmr1 (COG1367), Csm2 (COG1421), Csx1 (COG1517), Csm4 (COG1567), Cas6 (COG1583), Cmr6 (COG1604), Cas5 (COG1688), Cmr3 (COG1769), Cas7 (COG1857), Cas3 (COG2254), Cmr5 (COG3337), Cas9 (COG3513), Csm6 (COG4006), Cas4 (COG4343), Cas6a (COG5551), Cas10d (COG5930), Cas12a (COG5931), Cas3f (COG5932), Cas5f (COG5933), Cas6e (COG5934), Cas6f (COG5935), Cas7f (COG5936), Cas8a4 (COG5937), Cas8b1 (COG5938), Cas8b2 (COG5939), Cas8b3 (COG5940), Cas8e (COG5942), Cas8f (COG5943), Cas8g1 (COG5944), Csb1gr7 (COG5945), Csb5gr5 (COG5946), Csc1gr5 (COG5947), Csc2gr7 (COG5948), Cse2gr11 (COG5949), Csx10gr5 (COG5950)
